# Cytoskeleton organisation > microfilament network > myosin microfilament-based motor protein activities > class XI myosin motor protein

Organism: Manihot esculenta
Source: MapMan bin assignment (MapMan store resource 540)

Genes assigned to this bin (10):
- LOC110602813 (myosin-17)
- LOC110610277 (myosin-6)
- LOC110629853 (myosin-6)
- LOC110621947 (myosin-9)
- LOC110603406 (myosin-15)
- LOC110601297 (myosin-6)
- LOC110628127 (myosin-6)
- manes.08g174100
- LOC110612307 (myosin-17)
- LOC110622694 (myosin-9)

Identifier: 20.2.4.1
Parent bin: Cytoskeleton organisation > microfilament network > myosin microfilament-based motor protein activities
